Organism: Knoellia sinensis KCTC 19936. Proteins placed by automatic annotation (unreviewed entries).

Sub-pathway: GMP from XMP (L-Gln route)
Step 1 of 1: GMP synthase (glutamine-hydrolyzing) (EC 6.3.5.2). Genes: guaA (N802_15935, A0A0A0J6A2)
  XMP + L-glutamine + ATP + H2O = GMP + L-glutamate + AMP + diphosphate + 2 H(+) [RHEA:11680]

Pathway: GMP biosynthesis (purine metabolism) in Knoellia sinensis KCTC 19936.
